A KEGG organism pathway
Organism: Clostridium cellulosi (Prokaryotes > Bacteria > Clostridia > unclassified Oscillospiraceae)
The steps and any description are KEGG's general ones. This genome's genes are matched to them by orthology.

## Reaction sequence 1
1. D-Glucose 1-phosphate => dTDP-glucose. dTTP + D-Glucose 1-phosphate <=> Diphosphate + dTDP-glucose (R02328, EC 2.7.7.24). Catalysed by glucose-1-phosphate thymidylyltransferase: rmlA (CCDG5_0550).
2. dTDP-glucose => dTDP-4-oxo-6-deoxy-D-glucose. dTDP-glucose <=> dTDP-4-oxo-6-deoxy-D-glucose + H2O (R06513, EC 4.2.1.46). Catalysed by dTDP-glucose 4,6-dehydratase: rfbB (CCDG5_0554).
3. dTDP-4-oxo-6-deoxy-D-glucose <=> dTDP-4-dehydro-beta-L-rhamnose (R06514, EC 5.1.3.13). Catalysed by dTDP-4-dehydrorhamnose 3,5-epimerase: CCDG5_0553.
4. dTDP-4-dehydro-beta-L-rhamnose => dTDP-L-rhamnose. dTDP-L-rhamnose + NADP+ <=> dTDP-4-dehydro-beta-L-rhamnose + NADPH + H+ (R02777, EC 1.1.1.133). Catalysed by dTDP-4-dehydrorhamnose reductase: CCDG5_0552.

## Further reactions
- D-Glucose 1-phosphate <=> D-Glucose 6-phosphate (R08639, EC 5.4.2.2). Catalysed by phosphoglucomutase: pgcA (CCDG5_0020), CCDG5_0084; phosphomannomutase / phosphoglucomutase: CCDG5_2017.
- D-Glucose => D-Glucose 6-phosphate. ATP + D-Glucose <=> ADP + D-Glucose 6-phosphate (R00299, EC 2.7.1.2). Catalysed by glucokinase: CCDG5_0965, CCDG5_1986.

This pathway is Streptomycin biosynthesis - Clostridium cellulosi.
KEGG pathway ccel00521
Class: Metabolism > Biosynthesis of other secondary metabolites

## Modules complete in this genome
- dTDP-L-Rha biosynthesis, Glc-1P => dTDP-L-Rha (M00793)
